# Phosphatidylinositol signaling system - Ricinus communis (castor bean)
KEGG pathway rcu04070
Organism: Ricinus communis (castor bean) (Eukaryotes > Plants > Eudicots > Spurge family)
Genes are placed on KEGG's reference pathway by orthology. The organism may not use every step.
Class: Environmental Information Processing > Signal transduction

## Reactions
- 1D-myo-Inositol 3-phosphate => myo-Inositol. 1D-myo-Inositol 3-phosphate + H2O <=> myo-Inositol + Orthophosphate (R01187, EC 3.1.3.25). Catalysed by myo-inositol-1(or 4)-monophosphatase: 8259824; inositol-phosphate phosphatase / L-galactose 1-phosphate phosphatase: 8285763; inositol-phosphate phosphatase / L-galactose 1-phosphate phosphatase / histidinol-phosphatase: 8284328.
- myo-Inositol + CDP-diacylglycerol => 1-Phosphatidyl-D-myo-inositol. CDP-diacylglycerol + myo-Inositol <=> CMP + 1-Phosphatidyl-D-myo-inositol (R01802, EC 2.7.8.11). Catalysed by CDP-diacylglycerol--inositol 3-phosphatidyltransferase: 8270671.
- 1-Phosphatidyl-D-myo-inositol => 1,2-Diacyl-sn-glycerol + Inositol 1-phosphate. 1-Phosphatidyl-D-myo-inositol + H2O <=> Inositol 1-phosphate + 1,2-Diacyl-sn-glycerol (R03332, EC 3.1.4.11). Catalysed by phosphatidylinositol phospholipase C, delta: 8277605, 8277606, 8285994, 8286460, 8286461, 8286462.
- Inositol 1-phosphate => myo-Inositol. Inositol 1-phosphate + H2O <=> myo-Inositol + Orthophosphate (R01185, EC 3.1.3.25). Catalysed by myo-inositol-1(or 4)-monophosphatase: 8259824; inositol-phosphate phosphatase / L-galactose 1-phosphate phosphatase: 8285763; inositol-phosphate phosphatase / L-galactose 1-phosphate phosphatase / histidinol-phosphatase: 8284328.
- 1,2-Diacyl-sn-glycerol => Phosphatidate. ATP + 1,2-Diacyl-sn-glycerol <=> ADP + Phosphatidate (R02240, EC 2.7.1.107). Catalysed by diacylglycerol kinase (ATP): 8267910, 8282443, 8284459, 8284984.
- Phosphatidate => CDP-diacylglycerol. CTP + Phosphatidate <=> Diphosphate + CDP-diacylglycerol (R01799, EC 2.7.7.41). Catalysed by phosphatidate cytidylyltransferase: 8265854, 8268125, 8277945.
- 1-Phosphatidyl-D-myo-inositol => 1-Phosphatidyl-1D-myo-inositol 4-phosphate. ATP + 1-Phosphatidyl-D-myo-inositol <=> ADP + 1-Phosphatidyl-1D-myo-inositol 4-phosphate (R03361, EC 2.7.1.67). Catalysed by phosphatidylinositol 4-kinase A: 8279523; phosphatidylinositol 4-kinase B: 8259149.
- 1-Phosphatidyl-1D-myo-inositol 4-phosphate => 1-Phosphatidyl-D-myo-inositol 4,5-bisphosphate. ATP + 1-Phosphatidyl-1D-myo-inositol 4-phosphate <=> ADP + 1-Phosphatidyl-D-myo-inositol 4,5-bisphosphate (R03469, EC 2.7.1.68). Catalysed by 1-phosphatidylinositol-4-phosphate 5-kinase: 8270491, 8270872, 8274135, 8283966, 8285184, 8286714, 8287614.
- 1-Phosphatidyl-D-myo-inositol 4,5-bisphosphate => D-myo-Inositol 1,4,5-trisphosphate + 1,2-Diacyl-sn-glycerol. 1-Phosphatidyl-D-myo-inositol 4,5-bisphosphate + H2O <=> D-myo-Inositol 1,4,5-trisphosphate + 1,2-Diacyl-sn-glycerol (R03435, EC 3.1.4.11). Catalysed by phosphatidylinositol phospholipase C, delta: 8277605, 8277606, 8285994, 8286460, 8286461, 8286462.
- 1D-myo-Inositol 1,4-bisphosphate => myo-Inositol 4-phosphate. 1D-myo-Inositol 1,3,4-trisphosphate + H2O <=> D-myo-Inositol 3,4-bisphosphate + Orthophosphate (R03427, EC 3.1.3.57). Catalysed by 3'(2'), 5'-bisphosphate nucleotidase / inositol polyphosphate 1-phosphatase: 107261021.
- myo-Inositol 4-phosphate => myo-Inositol. myo-Inositol 4-phosphate + H2O <=> myo-Inositol + Orthophosphate (R01186, EC 3.1.3.25). Catalysed by myo-inositol-1(or 4)-monophosphatase: 8259824; inositol-phosphate phosphatase / L-galactose 1-phosphate phosphatase: 8285763; inositol-phosphate phosphatase / L-galactose 1-phosphate phosphatase / histidinol-phosphatase: 8284328.
- 1D-myo-Inositol 1,3,4-trisphosphate => D-myo-Inositol 3,4-bisphosphate. 1D-myo-Inositol 1,4-bisphosphate + H2O <=> myo-Inositol 4-phosphate + Orthophosphate (R03393, EC 3.1.3.57). Catalysed by 3'(2'), 5'-bisphosphate nucleotidase / inositol polyphosphate 1-phosphatase: 107261021.
- 1D-myo-Inositol 1,3,4-trisphosphate => 1D-myo-Inositol 1,3,4,6-tetrakisphosphate. ATP + 1D-myo-Inositol 1,3,4-trisphosphate <=> ADP + 1D-myo-Inositol 1,3,4,6-tetrakisphosphate (R03429, EC 2.7.1.159). Catalysed by inositol-1,3,4-trisphosphate 5/6-kinase / inositol-tetrakisphosphate 1-kinase: 8268910, 8280498, 8288086.
- 1D-myo-Inositol 1,3,4,6-tetrakisphosphate => 1D-myo-Inositol 1,3,4,5,6-pentakisphosphate. ATP + 1D-myo-Inositol 1,3,4,6-tetrakisphosphate <=> ADP + 1D-myo-Inositol 1,3,4,5,6-pentakisphosphate (R03478, EC 2.7.1.140). Catalysed by inositol-polyphosphate multikinase: 8275463.
- 1D-myo-Inositol 1,3,4,5,6-pentakisphosphate => Phytic acid. Phytic acid + ADP <=> 1D-myo-Inositol 1,3,4,5,6-pentakisphosphate + ATP (R05202, EC 2.7.1.158). Catalysed by inositol-pentakisphosphate 2-kinase: 8275762.
- Phytic acid => 1-Diphosinositol pentakisphosphate. ATP + Phytic acid <=> ADP + 1-Diphosinositol pentakisphosphate (R05799, EC 2.7.4.24). Catalysed by inositol-hexakisphosphate/diphosphoinositol-pentakisphosphate 1-kinase: 8276011.
- 5-PP-InsP5 => 1D-myo-Inositol 1,5-bis(diphosphate) 2,3,4,6-tetrakisphosphate. ATP + 5-PP-InsP5 <=> ADP + 1D-myo-Inositol 1,5-bis(diphosphate) 2,3,4,6-tetrakisphosphate (R08964, EC 2.7.4.24). Catalysed by inositol-hexakisphosphate/diphosphoinositol-pentakisphosphate 1-kinase: 8276011.
- 1D-myo-Inositol 1,3,4,5-tetrakisphosphate => 1D-myo-Inositol 1,3,4,5,6-pentakisphosphate. ATP + 1D-myo-Inositol 1,3,4,5-tetrakisphosphate <=> ADP + 1D-myo-Inositol 1,3,4,5,6-pentakisphosphate (R10953, EC 2.7.1.151). Catalysed by inositol-polyphosphate multikinase: 8275463.
- D-myo-Inositol 1,4,5-trisphosphate => 1D-myo-Inositol 1,4,5,6-tetrakisphosphate. ATP + D-myo-Inositol 1,4,5-trisphosphate <=> ADP + 1D-myo-Inositol 1,4,5,6-tetrakisphosphate (R05800, EC 2.7.1.151). Catalysed by inositol-polyphosphate multikinase: 8275463.
- 1D-myo-Inositol 1,4,5,6-tetrakisphosphate => 1D-myo-Inositol 1,3,4,5,6-pentakisphosphate. ATP + 1D-myo-Inositol 1,4,5,6-tetrakisphosphate <=> ADP + 1D-myo-Inositol 1,3,4,5,6-pentakisphosphate (R05801, EC 2.7.1.151). Catalysed by inositol-polyphosphate multikinase: 8275463.
- 1-Phosphatidyl-1D-myo-inositol 3-phosphate => 1-Phosphatidyl-D-myo-inositol. 1-Phosphatidyl-1D-myo-inositol 3-phosphate + H2O <=> 1-Phosphatidyl-D-myo-inositol + Orthophosphate (R03363, EC 3.1.3.67). Catalysed by phosphatidylinositol-3,4,5-trisphosphate 3-phosphatase and dual-specificity protein phosphatase PTEN: 8281266, 8286421, 8288143.
- 1-Phosphatidyl-D-myo-inositol => 1-Phosphatidyl-1D-myo-inositol 3-phosphate. ATP + 1-Phosphatidyl-D-myo-inositol <=> ADP + 1-Phosphatidyl-1D-myo-inositol 3-phosphate (R03362, EC 2.7.1.137). Catalysed by phosphatidylinositol 3-kinase: 8282588.
- 1-Phosphatidyl-1D-myo-inositol 3-phosphate => 1-Phosphatidyl-1D-myo-inositol 3,5-bisphosphate. ATP + 1-Phosphatidyl-1D-myo-inositol 3-phosphate <=> ADP + 1-Phosphatidyl-1D-myo-inositol 3,5-bisphosphate (R05802, EC 2.7.1.150). Catalysed by 1-phosphatidylinositol-3-phosphate 5-kinase: 8258179, 8259035, 8273034, 8276557.
- 1-Phosphatidyl-1D-myo-inositol 3,5-bisphosphate => 1-Phosphatidyl-1D-myo-inositol 5-phosphate. 1-Phosphatidyl-1D-myo-inositol 3,5-bisphosphate + H2O <=> 1-Phosphatidyl-1D-myo-inositol 5-phosphate + Orthophosphate (R10928, EC 3.1.3.95). Catalysed by myotubularin-related protein 1/2: 8263587.
- Phosphatidylinositol-3,4,5-trisphosphate => 1-Phosphatidyl-D-myo-inositol 4,5-bisphosphate. Phosphatidylinositol-3,4,5-trisphosphate + H2O <=> 1-Phosphatidyl-D-myo-inositol 4,5-bisphosphate + Orthophosphate (R04513, EC 3.1.3.67). Catalysed by phosphatidylinositol-3,4,5-trisphosphate 3-phosphatase and dual-specificity protein phosphatase PTEN: 8281266, 8286421, 8288143.
- 1-Phosphatidyl-1D-myo-inositol 4-phosphate => 1,2-Diacyl-sn-glycerol + 1D-myo-Inositol 1,4-bisphosphate. 1-Phosphatidyl-1D-myo-inositol 4-phosphate + H2O <=> 1D-myo-Inositol 1,4-bisphosphate + 1,2-Diacyl-sn-glycerol (R10952, EC 3.1.4.11). Catalysed by phosphatidylinositol phospholipase C, delta: 8277605, 8277606, 8285994, 8286460, 8286461, 8286462.
- 1-Phosphatidyl-1D-myo-inositol 4-phosphate => 1-Phosphatidyl-D-myo-inositol. 1-Phosphatidyl-1D-myo-inositol 4-phosphate + H2O <=> 1-Phosphatidyl-D-myo-inositol + Orthophosphate (R11680, EC 3.1.3.-). Catalysed by phosphatidylinositol 4-phosphatase: 8268765, 8286337.
- 1-Phosphatidyl-D-myo-inositol => 1-Phosphatidyl-1D-myo-inositol 5-phosphate. ATP + 1-Phosphatidyl-D-myo-inositol <=> ADP + 1-Phosphatidyl-1D-myo-inositol 5-phosphate (R10951, EC 2.7.1.150). Catalysed by 1-phosphatidylinositol-3-phosphate 5-kinase: 8258179, 8259035, 8273034, 8276557.

## Other genes on the map
- 8258834: calcium-binding protein CP1 [K02183]
- 8263417: probable calcium-binding protein CML45 [K02183]
- 8271723: probable calcium-binding protein CML45 [K02183]
- 8278623: calmodulin-7 [K02183]
- 8280368: calmodulin-7 [K02183]
- 8281821: probable calcium-binding protein CML45 [K02183]

## Compounds on the reference map, across all species
Calcium cation; myo-Inositol; CDP-diacylglycerol; Phosphatidate; 1,2-Diacyl-sn-glycerol; Inositol 1-phosphate; 1-Phosphatidyl-D-myo-inositol; Phytic acid; 1D-myo-Inositol 1,4-bisphosphate; 1D-myo-Inositol 1,3,4-trisphosphate; D-myo-Inositol 1,4,5-trisphosphate; 1D-myo-Inositol 1,3,4,5-tetrakisphosphate; 1-Phosphatidyl-1D-myo-inositol 4-phosphate; 1D-myo-Inositol 1,3,4,5,6-pentakisphosphate; myo-Inositol 4-phosphate; 1D-myo-Inositol 3-phosphate; D-myo-Inositol 1,3-bisphosphate; D-myo-Inositol 3,4-bisphosphate; 1D-myo-Inositol 1,3,4,6-tetrakisphosphate; 1-Phosphatidyl-1D-myo-inositol 3-phosphate; 1-Phosphatidyl-D-myo-inositol 4,5-bisphosphate; Phosphatidylinositol-3,4,5-trisphosphate; 1-Diphosinositol pentakisphosphate; 5-PP-InsP5; 1-Phosphatidyl-1D-myo-inositol 3,4-bisphosphate; 1D-myo-Inositol 1,4,5,6-tetrakisphosphate; 1-Phosphatidyl-1D-myo-inositol 3,5-bisphosphate; 1-Phosphatidyl-1D-myo-inositol 5-phosphate; 1D-myo-Inositol 1,5-bis(diphosphate) 2,3,4,6-tetrakisphosphate

## Related pathways
- Endocytosis
